IMP biosynthesis via salvage pathway in Ictalurus punctatus

Class: Purine metabolism. Proteins placed by automatic annotation (unreviewed entries).

Sub-pathway: IMP from AMP
Step 1 of 1: AMP deaminase (EC 3.5.4.6). Genes: AMPD1 (W5UD87), Ampd2 (W5URB0), ampd2b (A0A2D0QZR5), ampd1 (A0A2D0R1B1), ampd3a (A0A2D0RS83), ampd2a (A0A2D0TB71)
  AMP + H2O + H(+) = IMP + NH4(+) [RHEA:14777]

Sub-pathway: IMP from hypoxanthine
Step 1 of 1: hypoxanthine phosphoribosyltransferase (EC 2.4.2.8). Genes: PRDC1 (E3TGB3), prtfdc1a (A0A2D0QAX1)
  IMP + diphosphate = hypoxanthine + 5-phospho-alpha-D-ribose 1-diphosphate [RHEA:17973]
Step 1 of 1: hypoxanthine phosphoribosyltransferase (EC 2.4.2.8). Genes: HPRT (E3TE15), HPRT1 (W5UJ60)
  IMP + diphosphate = hypoxanthine + 5-phospho-alpha-D-ribose 1-diphosphate [RHEA:17973]
  GMP + diphosphate = guanine + 5-phospho-alpha-D-ribose 1-diphosphate [RHEA:25424]

Not placed at a step:
Other members. Genes: prtfdc1b (A0A2D0PGQ8), hprt1l (A0A2D0SCW9), ampd2a (A0A2D0TBF2), hprt1 (A0A2D0TBQ6)
